Organism: Salinisphaera hydrothermalis C41B8. Proteins placed by automatic annotation (unreviewed entries).

Member: apolipoprotein N-acyltransferase (EC 2.3.1.269). Genes: lnt (C41B8_14520, A0A084IIL5), lnt (C41B8_04351, A0A084INZ8), lnt (C41B8_02317, A0A084IQE3)
  N-terminal S-1,2-diacyl-sn-glyceryl-L-cysteinyl-[lipoprotein] + a glycerophospholipid = N-acyl-S-1,2-diacyl-sn-glyceryl-L-cysteinyl-[lipoprotein] + a 2-acyl-sn-glycero-3-phospholipid + H(+) [RHEA:48228]

Pathway: lipoprotein biosynthesis (N-acyl transfer) (protein modification) in Salinisphaera hydrothermalis C41B8.
